beta-Alanine metabolism - Sporisorium graminicola
KEGG pathway sgra00410
Organism: Sporisorium graminicola (Eukaryotes > Fungi > Basidiomycetes > Ustilaginomycetes)
Projected from a reference pathway through KEGG orthologs, so not all of it need apply to this organism.
Class: Metabolism > Metabolism of other amino acids

[Malonate semialdehyde pathway, propanoyl-CoA => acetyl-CoA (module M00013, partly present)]
1. Propanoyl-CoA <=> Propenoyl-CoA. Propanoyl-CoA + Oxygen <=> Propenoyl-CoA + Hydrogen peroxide (R12356, EC 1.3.3.6). Catalysed by acyl-CoA oxidase: EX895_003746, EX895_005062, EX895_005771.
2. Propenoyl-CoA <=> 3-Hydroxypropionyl-CoA. 3-Hydroxypropionyl-CoA <=> Propenoyl-CoA + H2O (R03045, EC 4.2.1.17, 4.2.1.-). Catalysed by enoyl-CoA hydratase: EX895_002522; multifunctional beta-oxidation protein: EX895_000175.
3. 3-Hydroxypropionyl-CoA <=> 3-Hydroxypropanoate. 3-Hydroxypropanoate + CoA <=> 3-Hydroxypropionyl-CoA + H2O (R03158, EC 3.1.2.4). Catalysed by 3-hydroxyisobutyryl-CoA hydrolase: EX895_002493.
4. 3-Hydroxypropanoate <=> 3-Oxopropanoate. Reaction R01608. No gene is listed for this step.
5. 3-Oxopropanoate => Acetyl-CoA. 3-Oxopropanoate + CoA + NAD+ <=> Acetyl-CoA + CO2 + NADH + H+ (R00705, EC 1.2.1.18, 1.2.1.27). Catalysed by malonate-semialdehyde dehydrogenase (acetylating) / methylmalonate-semialdehyde dehydrogenase: EX895_000408. Alternatively: 3-Oxopropanoate + CoA + NADP+ <=> Acetyl-CoA + CO2 + NADPH + H+ (R00706, EC 1.2.1.18). Catalysed by malonate-semialdehyde dehydrogenase (acetylating) / methylmalonate-semialdehyde dehydrogenase: EX895_000408.

[Further reactions]
  beta-Alanine <=> 3-Oxopropanoate. beta-Alanine + 2-Oxoglutarate <=> 3-Oxopropanoate + L-Glutamate (R00908, EC 2.6.1.19). Catalysed by 4-aminobutyrate aminotransferase: EX895_006094; 4-aminobutyrate aminotransferase / (S)-3-amino-2-methylpropionate transaminase: EX895_006128.
  beta-Alanine => Pantothenate. ATP + (R)-Pantoate + beta-Alanine <=> AMP + Diphosphate + Pantothenate (R02473, EC 6.3.2.1). Catalysed by pantoate--beta-alanine ligase: EX895_004869.
  L-Aspartate => beta-Alanine. L-Aspartate <=> beta-Alanine + CO2 (R00489, EC 4.1.1.15). Catalysed by glutamate decarboxylase: EX895_003545, EX895_004981.
  3-Aminopropanal => beta-Alanine. 3-Aminopropanal + NAD+ + H2O <=> beta-Alanine + NADH + H+ (R00904, EC 1.2.1.3). Catalysed by aldehyde dehydrogenase (NAD+): EX895_004196, EX895_005160, EX895_005421, EX895_006496; aldehyde dehydrogenase family 7 member A1: EX895_001107.
  4-Aminobutyraldehyde => 4-Aminobutanoate. 4-Aminobutyraldehyde + NAD+ + H2O <=> 4-Aminobutanoate + NADH + H+ (R02549, EC 1.2.1.3). Catalysed by aldehyde dehydrogenase (NAD+): EX895_004196, EX895_005160, EX895_005421, EX895_006496; aldehyde dehydrogenase family 7 member A1: EX895_001107.
  1,3-Diaminopropane => 3-Aminopropanal. 1,3-Diaminopropane + Oxygen + H2O <=> 3-Aminopropanal + Ammonia + Hydrogen peroxide (R03139, EC 1.4.3.21). Catalysed by primary-amine oxidase: EX895_006384, EX895_006497.
